EMBL GEMs Erythrobacter luteus KA37: TCA cycle
Organism: Erythrobacter luteus KA37
3 reactions and 2 genes.
The model file names no subsystems; reactions are grouped by the subsystem or pathway that their identifiers have in BiGG, VMH, KEGG or MetaCyc, so a group may be only a fragment of its pathway.

1. 2-oxoglutarate synthase (rev) (OOR3r), EC 1.2.7.3
   2-Oxoglutarate + Coenzyme A + H+ + Oxidized ferredoxin -> CO2 + Succinyl-CoA + Reduced ferredoxin  (cytosol)

2. Pyruvate dehydrogenase (dihydrolipoamide dehydrogenase) reversible (PDHcr), EC 1.8.1.4
   Nicotinamide adenine dinucleotide + Dihydrolipoamide -> H+ + Nicotinamide adenine dinucleotide - reduced + Lipoamide  (cytosol)
   Genes: WP_047003256.1

3. Oxoglutarate dehydrogenase (lipoamide) (AKGDa), EC 1.2.4.2
   2-Oxoglutarate + H+ + Lipoamide <-> CO2 + S Succinyldihydrolipoamide  (cytosol)
   Genes: WP_047003254.1

Genes: WP_047003254.1, WP_047003256.1